Lipid A biosynthesis in Desulfoscipio gibsoniae DSM 7213

Genome GCF_000233715.2 (Clostridia); 1 of 9 orthologous groups present.

- LpxD, UDP-3-O-[3-hydroxymyristoyl] glucosamine N-acyltransferase (COG1044; EC 2.3.1.191): DESGI_RS18145 (WP_006520528.1, 101 aa)
  a UDP-3-O-[(3R)-3-hydroxyacyl]-alpha-D-glucosamine + a (3R)-hydroxyacyl-[ACP] = a UDP-2-N,3-O-bis[(3R)-3-hydroxyacyl]-alpha-D-glucosamine + holo-[ACP] + H(+)
Not found in this genome: LpxA (COG1043), LpxC (COG0774), LpxB (COG0763), LpxK (COG1663), KdsA (COG2877), KdsB (COG1212), KdtA (COG1519), LpxP (COG1560)
